farnesene biosynthesis

Organism: Nelumbo nucifera
Source: SacredlotusCyc enzyme list, placed on PMN pathways by enzyme name (computationally predicted pathway/genome database)

Steps:
1. (2E,6E)-farnesyl diphosphate => (E,E)-α-farnesene + diphosphate (EC 4.2.3.46; RXN-8574)
   enzyme: (E,E)-alpha-farnesene synthase, encoded by LOC104612614
2. (2E,6E)-farnesyl diphosphate => (E)-β-farnesene + diphosphate (EC 4.2.3.47; RXN-8422)
   no enzyme is linked to this step in the database
3. (2E,6E)-farnesyl diphosphate => (Z,E)-α-farnesene + diphosphate (EC 4.2.3; RXN-8931)
   no enzyme is linked to this step in the database
   follows step 1

Genes (1): LOC104612614

Identifier: PWY-5725
Pathway class: Generation of Precursor Metabolites and Energy; Sesquiterpenoid Biosynthesis
Linked pathways: (2E,6E)-farnesyl diphosphate -> trans, trans-farnesyl diphosphate biosynthesis
Evidence in the reference record: experimental
References: PMID 15918888

Summary (from the reference record of this pathway):
Farnesenes are a group of closely related sesquiterpenoids and occur as α- and β- isomers. The α-farnesene can exist in four isomeric forms, (E,E)-α-farnesene, (E,Z), (Z,Z), and (Z,E)-α-farnesene, of these, the most abundant one is (E,E)-alpha;-farnesene. (E,E)-α-farnesene is produced by a number of plant tissues in response to herbivory, wounding, pathogen and general defense [PMID 15896363] and it is emitted as an attractant in codling moth and is a sex pheromone in mice [PMID 1798765]. There is also evidence for differential levels of α-farnesene emissions from the flowers of various ecotypes of Arabidopsis, but it is unclear whether this is the E,E or E,Z form of the compound [PMID 15918888]. (E)-β-farnesene is regarded as an alarm pheromone of aphids and wild potato (S. barthaultii) releases this compound from its trichomes as a defense against aphids. This compound can also be detected in the set of volatiles emitted from Arabidopsis flowers [PMID 15918888]. Biosynthesis of (E,E)-α-farnesene has been extensively studied in apples as they result in a serious physiological condition called scald, affecting the commercial aspects of fruit storage and saleability [PMID 14740213]. Accumulation of (E,E)-α-farnesene is in the the epidermal and hypodermal cell layers of fruits, and high levels are reported in the epicuticular coating of scald-susceptible apples during the first weeks of storage [PMID 14740213]. Farnesenes are synthesized via the mevalonate pathway I through trans, trans-farnesyl diphosphate biosynthesis and the final rate limiting enzyme (farnesene synthase) converts (2E,6E)-farnesyl diphosphate into farnesene.
